Organism: Helicobacter bilis ATCC 43879. Proteins placed by automatic annotation (unreviewed entries).

Sub-pathway: GDP-L-fucose from GDP-alpha-D-mannose
Step 2 of 2: GDP-L-fucose synthase (EC 1.1.1.271). Genes: fcl (HRAG_00392, C3XE96)
  GDP-beta-L-fucose + NADP(+) = GDP-4-dehydro-alpha-D-rhamnose + NADPH + H(+) [RHEA:18885]

Pathway: GDP-L-fucose biosynthesis via de novo pathway (nucleotide-sugar biosynthesis) in Helicobacter bilis ATCC 43879.
